L-arginine degradation via ADI pathway in Mycolicibacterium elephantis DSM 44368

Class: Amino-acid degradation. Proteins placed by automatic annotation (unreviewed entries).

Sub-pathway: carbamoyl phosphate from L-arginine
Step 1 of 2: arginine deiminase (EC 3.5.3.6). Genes: arcA (MELE44368_17400, A0A439DVQ5)
  L-arginine + H2O = L-citrulline + NH4(+) [RHEA:19597]
